A KEGG organism pathway
Organism: Acropora millepora (Eukaryotes > Animals > other Eumetazoa > Cnidarians)
The steps and any description are KEGG's general ones. This genome's genes are matched to them by orthology.

[Interactions and regulation (reference wiring, genes placed by orthology)]
- 114965527 [VAMP3] activates 114960207 [STX1A].
- 114946891 [VAMP4] activates 114960207 [STX1A].
- 114946891 [VAMP4] activates the complex of 114965888 [STX16] + 114975954 [STX6].
- 114967767 [YKT6] activates 114959431 [STX8].
- 122961945 [SEC22] activates the complex of 114975852 [SEC20] + 114951064 [USE1] + 114955805 [STX18].

[Genes]
- 114960207: syntaxin 1A [K04560]
- 114965888: syntaxin 16 [K08489]
- 114977515: syntaxin 5 [K08490]
- 114968045: syntaxin-17-like [K08491]
- 114955805: syntaxin 18 [K08492]
- 114963319: Golgi SNAP receptor complex member 1 [K08495]
- 114970293: Golgi SNAP receptor complex member 2 [K08496]
- 114975852: protein transport protein SEC20 [K08497]
- 114975954: syntaxin 6 [K08498]
- 114959431: syntaxin 8 [K08501]
- 114951064: unconventional SNARE in the endoplasmic reticulum protein 1 [K08507]
- 114955927: synaptosomal-associated protein 29-like [K08509]
- 114955928: synaptosomal-associated protein 29-like [K08509]
- 114946891: vesicle-associated membrane protein 4 [K08513]
- 114960241: vesicle-associated membrane protein 712-like isoform X1 [K08515]
- 114965466: vesicle-associated membrane protein 7-like isoform X1 [K08515]
- 114967767: synaptobrevin homolog YKT6-like [K08516]
- 122961945: vesicle-trafficking protein SEC22b-like [K08517]
- 114965527: vesicle-associated membrane protein 3 [K13505]

Name of this pathway: SNARE interactions in vesicular transport - Acropora millepora
KEGG pathway amil04130
Class: Genetic Information Processing > Folding, sorting and degradation
